Vitamins and Cofactor Biosynthesis in Dactylosporangium aurantiacum NRRL B 8018
Subsystem of EMBL GEMs Dactylosporangium aurantiacum NRRL B 8018, a genome-scale metabolic model of Dactylosporangium aurantiacum NRRL B 8018. It holds 10 reactions and 9 genes.
The model file names no subsystems; reactions are grouped by the subsystem or pathway that their identifiers have in BiGG, VMH, KEGG or MetaCyc, so a group may be only a fragment of its pathway.

1. Acyl Carrier Protein Synthase, EC 3.6.1.-
   CoA + H2O -> 2 H+ + Pantetheine 4'-phosphate + Adenosine 3',5'-bisphosphate  (cytosol)
   Genes: WP_052387821.1

2. Futalosine synthase
   Chorismate + H+ + IMP + Phosphoenolpyruvate -> CO2 + 2 Phosphate + Pyruvate + Futalosine  (cytosol)
   Genes: WP_081970979.1

3. Futalosine hydrolase, EC 3.2.2.26
   H2O + Futalosine -> Hypoxanthine + De-hypoxanthine futalosine  (cytosol)
   Genes: WP_033364913.1

4. Dehypoxanthinylfutalosine cyclase
   2 S-Adenosyl-L-methionine + 2 Flavodoxin reduced + De-hypoxanthine futalosine -> 2 5'-Deoxyadenosine + 2 Flavodoxin semi oxidized + 2 L-Methionine + Cyclic de-hypoxanthine futalosine  (cytosol)
   Genes: WP_033363269.1 or WP_033363289.1

5. 1,4-dihydroxy-6-naphthoate synthase
   Cyclic de-hypoxanthine futalosine -> 1,4-Dihydroxy-2-naphthoate + D-Glyceraldehyde  (cytosol)
   Genes: WP_033360803.1

6. Hydroxymethylpyrimidine kinase (CTP)
   4-Amino-5-hydroxymethyl-2-methylpyrimidine + CTP -> 4-Amino-2-methyl-5-phosphomethylpyrimidine + CDP + H+  (cytosol)
   Genes: WP_033356571.1

7. Hydroxymethylpyrimidine kinase (UTP)
   4-Amino-5-hydroxymethyl-2-methylpyrimidine + UTP -> 4-Amino-2-methyl-5-phosphomethylpyrimidine + H+ + UDP  (cytosol)
   Genes: WP_033356571.1

8. Hydroxymethylpyrimidine kinase (GTP)
   4-Amino-5-hydroxymethyl-2-methylpyrimidine + GTP -> 4-Amino-2-methyl-5-phosphomethylpyrimidine + GDP + H+  (cytosol)
   Genes: WP_033356571.1

9. 2C-methyl-D-erythritol 2,4 cyclodiphosphate dehydratase
   2-C-methyl-D-erythritol 2,4-cyclodiphosphate + H+ + Ferredoxin (reduced form 4:2) -> 1-hydroxy-2-methyl-2-(E)-butenyl 4-diphosphate + H2O + Ferredoxin (oxidized form 4:2)  (cytosol)
   Genes: WP_033358045.1

10. Phosphopantothenate-cysteine ligase, EC 6.3.2.5
   D-4'-Phosphopantothenate + CTP + L-Cysteine -> N-((R)-4-Phosphopantothenoyl)-L-cysteine + CDP + H+ + Phosphate  (cytosol)
   Genes: WP_033356844.1

Genes: WP_052387821.1, WP_033360803.1, WP_033363269.1, WP_033363289.1, WP_033364913.1, WP_081970979.1, WP_033356571.1, WP_033358045.1, WP_033356844.1